Pathway: RNA degradation - Corynebacterium pseudokroppenstedtii
KEGG pathway cpsk03018
Organism: Corynebacterium pseudokroppenstedtii (Prokaryotes > Bacteria > Actinomycetota > Corynebacterium)
Genes are placed on KEGG's reference pathway by orthology. The organism may not use every step.
Only part of this genome's gene assignments is listed here.
Class: Genetic Information Processing > Folding, sorting and degradation

The correct processing, quality control and turnover of cellular RNA molecules are critical to many aspects in the expression of genetic information. In eukaryotes, two major pathways of mRNA decay exist and both pathways are initiated by poly(A) shortening of the mRNA. In the 5' to 3' pathway, this is followed by decapping which then permits the 5' to 3' exonucleolytic degradation of transcripts. In the 3' to 5' pathway, the exosome, a large multisubunit complex, plays a key role. The exosome exists in archaeal cells, too. In bacteria, endoribonuclease E, a key enzyme involved in RNA decay and processing, organizes a protein complex called degradosome. RNase E or R interacts with the phosphate-dependent exoribonuclease polynucleotide phosphorylase, DEAD-box helicases, and additional factors in the RNA-degrading complex.

Genes:
- eno (Q0N40_03100): enolase 1/2/3 [K01689; EC 4.2.1.11]
- rho (Q0N40_06750): transcription termination factor Rho [K03628]
- dnaK (Q0N40_01370): molecular chaperone DnaK [K04043]
- groL (Q0N40_08500): chaperonin GroEL [K04077; EC 5.6.1.7]
- groL (Q0N40_08815): chaperonin GroEL [K04077; EC 5.6.1.7]
- Q0N40_07095: translation initiation factor IF-2 N-terminal domain-containing protein [K08300; EC 3.1.26.12]
- ppk2 (Q0N40_03005): polyphosphate kinase [K22468; EC 2.7.4.34]
- ppk2 (Q0N40_08495): polyphosphate kinase [K22468; EC 2.7.4.34]
